Organism: Dyella japonica A8. Proteins placed by automatic annotation (unreviewed entries).

Sub-pathway: glycine from L-serine
Step 1 of 1: glycine hydroxymethyltransferase (EC 2.1.2.1). Genes: glyA (HY57_19525, A0A075K547)
  (6R)-5,10-methylene-5,6,7,8-tetrahydrofolate + glycine + H2O = (6S)-5,6,7,8-tetrahydrofolate + L-serine [RHEA:15481]

Pathway: glycine biosynthesis (amino-acid biosynthesis) in Dyella japonica A8.
